Menaquinone biosynthesis in Cyclobacterium xiamenense

Class: Quinol/quinone metabolism. Proteins placed by automatic annotation (unreviewed entries).

Sub-pathway: menaquinol from 1,4-dihydroxy-2-naphthoate
Step 1 of 2: 1,4-dihydroxy-2-naphthoate polyprenyltransferase (EC 2.5.1.74). Genes: menA (SAMN05192553_101681, A0A1H6U7E6)
  an all-trans-polyprenyl diphosphate + 1,4-dihydroxy-2-naphthoate + H(+) = a 2-demethylmenaquinol + CO2 + diphosphate [RHEA:26478]
Step 2 of 2: demethylmenaquinone methyltransferase (EC 2.1.1.163). Genes: menG (SAMN05192553_10237, A0A1H6VRD0)
  a 2-demethylmenaquinol + S-adenosyl-L-methionine = a menaquinol + S-adenosyl-L-homocysteine + H(+) [RHEA:42640]

Not placed at a step:
Member: 2-succinyl-5-enolpyruvyl-6-hydroxy-3-cyclohexene-1-carboxylic-acid synthase (EC 2.2.1.9). Genes: menD (SAMN05192553_109125, A0A1H7B4E9)
  isochorismate + 2-oxoglutarate + H(+) = 5-enolpyruvoyl-6-hydroxy-2-succinyl-cyclohex-3-ene-1-carboxylate + CO2 [RHEA:25593]
Member: 1,4-dihydroxy-2-naphthoyl-CoA synthase (EC 4.1.3.36). Genes: menB (SAMN05192553_101248, A0A1H6TEV0)
  2-succinylbenzoyl-CoA + H(+) = 1,4-dihydroxy-2-naphthoyl-CoA + H2O [RHEA:26562]
